Other types of O-glycan biosynthesis - Streptomyces griseoincarnatus
KEGG pathway sgro00514
Organism: Streptomyces griseoincarnatus (Prokaryotes > Bacteria > Actinomycetota > Streptomyces)
Derived from the reference map by orthology, which does not show that the pathway is active here.
Class: Metabolism > Glycan biosynthesis and metabolism

[Reactions]
Dolichyl phosphate D-mannose + [Protein]-L-serine <=> Dolichyl phosphate + G13027 (R07620, EC 2.4.1.109). Catalysed by dolichyl-phosphate-mannose-protein mannosyltransferase: UBV09_13975.
